Organism: Cucumis sativus
Source: MapMan bin assignment (MapMan store resource 536)

Subgroup 1 (3):
csav3_7g029320, csav3_6g015040, csav3_3g022600

Glycohydrolase (1):
csav3_2g011270

MapMan bin: Protein modification > ADP-ribosylation
Identifier: 18.5
Parent bin: Protein modification
Child terms with annotated genes: Protein modification > ADP-ribosylation > protein ADP-ribosyltransferase (PARP) (3); Protein modification > ADP-ribosylation > poly(ADP-ribose) glycohydrolase (PARG) (1)
